Organism: Thermus thermamylovorans. Proteins placed by automatic annotation (unreviewed entries).

Sub-pathway: CDP-diacylglycerol from sn-glycerol 3-phosphate
Step 3 of 3: phosphatidate cytidylyltransferase (EC 2.7.7.41). Genes: ETP66_08160 (A0A4V2IV01)
  a 1,2-diacyl-sn-glycero-3-phosphate + CTP + H(+) = a CDP-1,2-diacyl-sn-glycerol + diphosphate [RHEA:16229]

Pathway: CDP-diacylglycerol biosynthesis (phospholipid metabolism) in Thermus thermamylovorans.
